Carnitine biosynthesis in Parasitella parasitica

Class: Amine and polyamine biosynthesis. Proteins placed by automatic annotation (unreviewed entries).

Member: trimethyllysine dioxygenase (EC 1.14.11.8). Genes: PARPA_08376.1 scaffold 32922 (A0A0B7N750)
  N(6),N(6),N(6)-trimethyl-L-lysine + 2-oxoglutarate + O2 = (3S)-3-hydroxy-N(6),N(6),N(6)-trimethyl-L-lysine + succinate + CO2 [RHEA:14181]
